L-threonine biosynthesis in Streptomyces coelicoflavus

Class: Amino-acid biosynthesis. Proteins placed by automatic annotation (unreviewed entries).

Sub-pathway: L-threonine from L-aspartate
Step 1 of 5: aspartate kinase (EC 2.7.2.4). Genes: G3I46_15400 (A0A6N9UJJ1)
  L-aspartate + ATP = 4-phospho-L-aspartate + ADP [RHEA:23776]
Step 2 of 5: aspartate-semialdehyde dehydrogenase (EC 1.2.1.11). Genes: asd (G3I46_15395, A0A6N9UMV7), asd (G3I46_30145, A0A6N9US96)
  L-aspartate 4-semialdehyde + phosphate + NADP(+) = 4-phospho-L-aspartate + NADPH + H(+) [RHEA:24284]
Step 3 of 5: homoserine dehydrogenase (EC 1.1.1.3). Genes: G3I46_27810 (A0A6N9URK4)
  L-homoserine + NAD(+) = L-aspartate 4-semialdehyde + NADH + H(+) [RHEA:15757]
  L-homoserine + NADP(+) = L-aspartate 4-semialdehyde + NADPH + H(+) [RHEA:15761]
Step 3 of 5: homoserine dehydrogenase (EC 1.1.1.3). Genes: G3I46_27370 (A0A6N9UVB6)
  L-homoserine + NADP(+) = L-aspartate 4-semialdehyde + NADPH + H(+) [RHEA:15761]
Step 4 of 5: homoserine kinase (EC 2.7.1.39). Genes: thrB (G3I46_27820, A0A6N9UUI9)
  L-homoserine + ATP = O-phospho-L-homoserine + ADP + H(+) [RHEA:13985]
Step 5 of 5: threonine synthase (EC 4.2.3.1). Genes: G3I46_27815 (A0A6N9UR77)
  O-phospho-L-homoserine + H2O = L-threonine + phosphate [RHEA:10840]
